Organism: Homo sapiens
Evidence: text mining, prediction, high-throughput screens or automatic expansion of pathway diagrams; not curated as such by hand

Text-mined or predicted regulation:
1. Transcription factors without a cited paper, each regulates transcription of [this gene product]: CEBPA, CTCF, E2F1, EGR1, ESR1, FOS, FOXA1, FOXP1, GATA2, GATA3, HNF4A, MITF, PRDM14, RUNX1, SOX2, SPI1, STAT1, TAL1, TFAP2C, TP53 [PAZAR, DoRothEA confidence D]; ETS1 [ARACNe-GTEx, PAZAR, DoRothEA confidence D]; GATA1, HMBOX1, TCF7 [ReMap, DoRothEA confidence D]

Target: RYBP
Identifier: Q8N488
Protein name: RING1 and YY1-binding protein